Protein lipoylation via exogenous pathway in Notothenia coriiceps

Class: Protein modification. Proteins placed by automatic annotation (unreviewed entries).

Other members. Genes: lipt1 (A0A6I9PBX1)
